Path2Models BMID000000140760: Ubiquinone and other terpenoid-quinone biosynthesis
Organism: Methanosaeta thermophila (strain DSM 6194 / PT)
5 reactions and 9 genes.
The model assigns no subsystems; reactions are grouped by the KEGG pathway of their KEGG reaction, so a group may be only a fragment of its pathway. Arrows are two-way because the pipeline did not curate directions.

- H(+) + 4-Hydroxy-3-polyprenylbenzoate <=> CO(2) + 2-Polyprenylphenol in the intracellular. 4-hydroxy-3-polyprenylbenzoate carboxy-lyase (EC 4.1.1.-), encoded by MTHE_RS02550.
- H(+) + 4-hydroxy-3-octaprenylbenzoate <=> CO(2) + 2-octaprenylphenol in the intracellular. 3-octaprenyl-4-hydroxybenzoate carboxy-lyase (EC 4.1.1.-), encoded by MTHE_RS02550 or MetaCyc_GHKI_510_MONOMER or MetaCyc_GHKI_971_MONOMER.
- 2-oxoglutarate + L-tyrosine zwitterion <=> 3-(4-hydroxyphenyl)pyruvate + L-glutamate in the intracellular. L-tyrosine:2-oxoglutarate aminotransferase (EC 2.6.1.1, 2.6.1.5, 2.6.1.57, 2.6.1.9), encoded by MTHE_RS02775 or MTHE_RS06820 or hisC.
- H(+) + diphosphate(3-) + 4-Hydroxy-3-polyprenylbenzoate <=> 4-hydroxybenzoate + all-trans-Polyprenyl diphosphate in the intracellular. Polyisopentenylpyrolinate:4-hydroxybenzoate nonaprenyltransferase (EC 2.5.1.-, 2.5.1.39), encoded by MTHE_RS05945 or MTHE_RS05960.
- 4-hydroxybenzoate + all-trans-Octaprenyl diphosphate <=> diphosphate(3-) + 4-hydroxy-3-octaprenylbenzoate in the intracellular. all-trans-octaprenyl-diphosphate:4-hydroxybenzoate 3-octaprenyltransferase (EC 2.5.1.-, 2.5.1.39), encoded by MTHE_RS05945 or MTHE_RS05960 or MetaCyc_GHKI_1178_MONOMER.

Genes: MTHE_RS02550, MetaCyc_GHKI_510_MONOMER, MetaCyc_GHKI_971_MONOMER, MTHE_RS05945, MTHE_RS05960, MetaCyc_GHKI_1178_MONOMER, MTHE_RS02775, MTHE_RS06820, hisC